Organism: Solanum lycopersicum
Source: MapMan bin assignment (PLAZA 5.0)

Genes assigned to this bin (1):
- LOC101262298 (uncharacterized LOC101262298)

MapMan bin: Nucleotide metabolism > purines > salvage pathway > hypoxanthine/guanine phosphoribosyltransferase
Identifier: 6.1.3.2
Parent bin: Nucleotide metabolism > purines > salvage pathway
